Heme biosynthesis in Aminobacter aminovorans KCTC 2477

Genome GCF_001605015.1 (Alphaproteobacteria); 12 of 14 orthologous groups present.

- GlnS, Glutamyl-tRNA synthetase (COG0008; EC 6.1.1.17): AA2016_RS08805 (WP_067957726.1, 304 aa), AA2016_RS18965 (WP_067966607.1, 475 aa), AA2016_RS19350 (WP_067966637.1, 457 aa)
  tRNA(Glu) + L-glutamate + ATP = L-glutamyl-tRNA(Glu) + AMP + diphosphate
- HemL, Glutamate-1-semialdehyde aminotransferase (COG0001; EC 5.4.3.8): AA2016_RS09525 (WP_067958079.1, 460 aa), AA2016_RS32715 (WP_067970139.1, 435 aa)
  (S)-4-amino-5-oxopentanoate = 5-aminolevulinate
- HemB, Delta-aminolevulinic acid dehydratase (porphobilinogen synthase) (COG0113; EC 4.2.1.24): AA2016_RS20260 (WP_067963008.1, 343 aa)
  2 5-aminolevulinate = porphobilinogen + 2 H2O + H(+)
- HemC, Porphobilinogen deaminase (COG0181; EC 2.5.1.61): AA2016_RS05160 (WP_067956162.1, 309 aa)
  4 porphobilinogen + H2O = hydroxymethylbilane + 4 NH4(+)
- HemD, Uroporphyrinogen-III synthase (COG1587; EC 4.2.1.75): AA2016_RS05165 (WP_067956163.1, 238 aa)
  hydroxymethylbilane = uroporphyrinogen III + H2O
- HemE, Uroporphyrinogen-III decarboxylase (COG0407; EC 4.1.1.37): AA2016_RS04020 (WP_067955799.1, 344 aa)
  uroporphyrinogen III + 4 H(+) = coproporphyrinogen III + 4 CO2
- HemF, Coproporphyrinogen III oxidase, oxygen-dependent (COG0408; EC 1.3.3.3): AA2016_RS11930 (WP_067959345.1, 304 aa)
  coproporphyrinogen III + O2 + 2 H(+) = protoporphyrinogen IX + 2 CO2 + 2 H2O
- HemN, Coproporphyrinogen III oxidase, SAM-dependent (COG0635; EC 1.3.98.3): AA2016_RS00475 (WP_067954568.1, 388 aa), AA2016_RS04120 (WP_067965898.1, 449 aa), AA2016_RS25260 (WP_067964994.1, 450 aa)
  coproporphyrinogen III + 2 S-adenosyl-L-methionine = protoporphyrinogen IX + 2 5'-deoxyadenosine + 2 L-methionine + 2 CO2
- HemY, Protoporphyrinogen IX oxidase (COG1232; EC 1.3.3.4): AA2016_RS00250 (WP_067954487.1, 657 aa)
  protoporphyrinogen IX + 3 O2 = protoporphyrin IX + 3 H2O2
- HemJ, Protoporphyrinogen oxidase HemJ (COG1981; EC 1.3.99.-): AA2016_RS04025 (WP_067955800.1, 179 aa), AA2016_RS04965 (WP_067956108.1, 138 aa), AA2016_RS07040 (WP_067956829.1, 183 aa)
- HemH, Protoheme ferro-lyase (ferrochelatase) (COG0276; EC 4.99.1.1): AA2016_RS10145 (WP_067958376.1, 354 aa)
- CysG2, Siroheme synthase (precorrin-2 oxidase/ferrochelatase domain) (COG1648; EC 1.3.1.76): AA2016_RS01355 (WP_067965779.1, 483 aa), AA2016_RS35485 (WP_083948892.1, 362 aa)
  precorrin-2 + NAD(+) = sirohydrochlorin + NADH + 2 H(+)
Not found in this genome: HemA (COG0373), FldA (COG0716)
